# RNA biosynthesis > organelle machinery > RNA polymerase activities > plastid-encoded RNA polymerase (PEP) complex > regulatory co-factor components > component TAC7

Organism: Malus domestica
Source: MapMan bin assignment (PLAZA 5.0)

Genes assigned to this bin (1):
- MD01G1223100

Identifier: 15.6.1.2.3.2
Parent bin: RNA biosynthesis > organelle machinery > RNA polymerase activities > plastid-encoded RNA polymerase (PEP) complex > regulatory co-factor components
